2725477.13 (emmamglass/ProbioticsAndWomensHealth): Ubiquinone and other terpenoid-quinone biosynthesis
Organism: Pseudomonas tohonis
27 reactions and 58 genes.
The model file names no subsystems; reactions are grouped by the subsystem or pathway that their identifiers have in BiGG, VMH, KEGG or MetaCyc, so a group may be only a fragment of its pathway.
The model names genes by KEGG entries, such as obt:OPIT5_19020. These are probably homologs, not this organism's own genes.

1. Menf (rxn19940_c), EC 5.4.4.2, 5.4.99.6
   Chorismate ⇌ Isochorismate  (cytosol)
   Genes: obt:OPIT5_19020

2. S-Adenosyl-L-Methione:Demethylmenaquinone Methyltransferase (rxn06831_c), EC 2.1.1.163
   2dmmq7 + S-Adenosyl-L-methionine ⇌ mql7 + S-Adenosyl-homocysteine + H+  (cytosol)
   Genes: nou:Natoc_2445 or sci:B446_27655 or tos:Theos_1987 or mma:MM_2308 or opr:Ocepr_0305 or pre:PCA10_52840

3. R08774 (rxn15783_c), EC 2.1.1.201
   2-Polyprenyl-6-methoxy-1,4-benzoquinone + S-Adenosyl-L-methionine ⇌ 2-Polyprenyl-3-methyl-6-methoxy-1,4-benzoquinone + S-Adenosyl-homocysteine + H+  (cytosol)
   Genes: nou:Natoc_2445 or sci:B446_27655 or tos:Theos_1987 or mma:MM_2308 or opr:Ocepr_0305 or pre:PCA10_52840

4. S-adenosyl-L-methione:demethylmenaquinol methyltransferase (rxn16584_c), EC 2.1.1.163
   Demethylmenaquinol + S-Adenosyl-L-methionine ⇌ Menaquinol + S-Adenosyl-homocysteine + H+  (cytosol)
   Genes: nou:Natoc_2445 or sci:B446_27655 or tos:Theos_1987 or mma:MM_2308 or opr:Ocepr_0305 or pre:PCA10_52840

5. R05614 (rxn32357_c), EC 2.1.1.64
   2-Octaprenyl-3-methyl-5-hydroxy-6-methoxy-1,4-benzoquinone + S-Adenosyl-L-methionine ⇌ Ubiquinone-8 + S-Adenosyl-homocysteine + 3 H+  (cytosol)
   Genes: pset:THL1_3887 or xcz:EBN15_10485 or metu:GNH96_12200 or egm:AYC65_00615 or spiu:SPICUR_03585 or dti:Desti_4723 or ipa:Isop_0983 or cfon:HZU75_01175

6. S-Adenosyl-L-Methionine:3-(All-Trans-Octaprenyl)Benzene-1,2-Diol 2-O-Methyltransferase (rxn03395_c), EC 2.1.1.222
   2-Octaprenyl-6-hydroxyphenol + S-Adenosyl-L-methionine ⇌ 2-Octaprenyl-6-methoxyphenol + S-Adenosyl-homocysteine + H+  (cytosol)
   Genes: pset:THL1_3887 or xcz:EBN15_10485 or metu:GNH96_12200 or egm:AYC65_00615 or spiu:SPICUR_03585 or dti:Desti_4723 or ipa:Isop_0983 or cfon:HZU75_01175

7. S-Adenosyl-L-Methionine:3-Polyprenylcatechol 1-O-Methyltransferase; (rxn33220_c), EC 2.1.1.-, 2.1.1.222
   3-Polyprenylcatechol + S-Adenosyl-L-methionine ⇌ 2-Polyprenyl-6-methoxyphenol + S-Adenosyl-homocysteine + H+  (cytosol)
   Genes: pset:THL1_3887 or xcz:EBN15_10485 or metu:GNH96_12200 or egm:AYC65_00615 or spiu:SPICUR_03585 or dti:Desti_4723 or ipa:Isop_0983 or cfon:HZU75_01175

8. R08781 (rxn15785_c), EC 2.1.1.114, 2.1.1.64
   2-Polyprenyl-3-methyl-5-hydroxy-6-methoxy-1,4-benzoquinone + S-Adenosyl-L-methionine ⇌ S-Adenosyl-homocysteine + Q  (cytosol)
   Genes: pset:THL1_3887 or xcz:EBN15_10485 or metu:GNH96_12200 or egm:AYC65_00615 or spiu:SPICUR_03585 or dti:Desti_4723 or ipa:Isop_0983 or cfon:HZU75_01175

9. R08773 (rxn15782_c), EC 1.14.13.-
   O2 + 2-Polyprenyl-6-methoxyphenol ⇌ 2-Polyprenyl-6-methoxy-1,4-benzoquinone + H2O  (cytosol)
   Genes: pre:PCA10_54410

10. Nadh:Menaquinone Oxidoreductase (rxn11156_c), EC 1.6.5.2
   NADH + H+ + mql7 ⇌ NAD + Menaquinol  (cytosol)
   Genes: sgv:B1H19_10390 or dey:HYN24_03970 or dgi:Desgi_2643 or esj:SJ05684_b55300 or pcp:JM49_18765 or meth:MBMB1_1731 or dat:HRM2_16600 or pstu:UIB01_13885 or pfz:AV641_06000 or jsv:CNX70_19830 or pstg:E8M01_10665 or pre:PCA10_00880 or pset:THL1_1393

11. R08775 (rxn15784_c), EC 1.14.13.-
   NADPH + O2 + 2-Polyprenyl-3-methyl-6-methoxy-1,4-benzoquinone ⇌ 2-Polyprenyl-3-methyl-5-hydroxy-6-methoxy-1,4-benzoquinone + H2O + NADP  (cytosol)
   Genes: rgu:A4W93_18995 or limn:HKT17_09980 or pre:PCA10_05620

12. rxn03397_c, EC 2.1.1.201
   2-Octaprenyl-6-methoxy-1,4-benzoquinone + S-Adenosyl-L-methionine → 2-Octaprenyl-3-methyl-6-methoxy-1,4-benzoquinone + S-Adenosyl-homocysteine + H+  (cytosol)
   Genes: nou:Natoc_2445 or sci:B446_27655 or tos:Theos_1987 or mma:MM_2308 or opr:Ocepr_0305 or pre:PCA10_52840

13. rxn04674 (rxn04674_c), EC 2.1.1.163
   Demethylphylloquinone + S-Adenosyl-L-methionine → Vitamin K1 + S-Adenosyl-homocysteine + H+  (cytosol)
   Genes: nou:Natoc_2445 or sci:B446_27655 or tos:Theos_1987 or mma:MM_2308 or opr:Ocepr_0305 or pre:PCA10_52840

14. 4-hydroxy-3-polyprenylbenzoate carboxy-lyase (rxn33766_c), EC 4.1.1.-
   2-Polyprenylphenol + CO2 ⇌ 4-Hydroxy-3-polyprenylbenzoate + H+  (cytosol)
   Genes: pset:THL1_888 or pre:PCA10_54530 or hbu:Hbut_1450 or pfv:Psefu_0750

15. Polyisopentenylpyrolinate:4-hydroxybenzoate nonaprenyltransferase (rxn11643_c), EC 2.5.1.-, 2.5.1.39
   Polyprenyl diphosphate + 4-Hydroxybenzoate ⇌ PPi + H+ + 4-Hydroxy-3-polyprenylbenzoate  (cytosol)
   Genes: pcg:AXG94_00155 or pset:THL1_5645

16. Tyrosine Transaminase (rxn37937_c), EC 2.6.1.1, 2.6.1.5, 2.6.1.57
   2-Oxoglutarate + L-Tyrosine ⇌ L-Glutamate + p-hydroxyphenylpyruvate  (cytosol)
   Genes: pset:THL1_3881 or pset:THL1_1673 or palc:A0T30_09330 or tro:trd_A0452 or pre:PCA10_10440

17. 4-Hydroxyphenylpyruvate-Dioxygenase-Rxn.E (rxn37995_c), EC 1.13.11.27
   p-hydroxyphenylpyruvate + O2 → Homogentisate + CO2  (cytosol)
   Genes: pkc:PKB_4440 or pset:THL1_2531

18. 1,4-dihydroxy-2-naphthoyl-CoA hydrolase (rxn25494_c), EC 3.1.2.28
   1,4-Dihydroxy-2-naphthoyl-CoA + H2O → 1-4-Dihydroxy-2-naphthoate + CoA + H+  (cytosol)
   Genes: aja:AJAP_03055 or pmy:Pmen_2463 or ial:IALB_1315 or amq:AMETH_6201

19. 4-Hydroxybenzoyl-CoA hydrolase (rxn00965_c), EC 3.1.2.23
   4-Hydroxybenzoyl-CoA + H2O → CoA + H+ + 4-Hydroxybenzoate  (cytosol)
   Genes: hja:BST95_18820 or pset:THL1_4467 or mara:D0851_03430

20. All-Trans-Octaprenyl-Diphosphate:4-Hydroxybenzoate 3-Octaprenyltransferase (rxn03893_c), EC 2.5.1.-, 2.5.1.39
   Farnesylfarnesylgeraniol + 4-Hydroxybenzoate → 3-Octaprenyl-4-hydroxybenzoate + PPi + H+  (cytosol)
   Genes: pcg:AXG94_00155 or pset:THL1_5645

21. chorismate pyruvate-lyase (4-hydroxybenzoate-forming) (rxn00966_c), EC 4.1.3.40
   Chorismate → Pyruvate + 4-Hydroxybenzoate  (cytosol)
   Genes: pset:THL1_5644

22. R07501 (rxn23797_c), EC 2.1.1.-, 2.1.1.295
   2-Methyl-6-phytylquinol + S-Adenosyl-L-methionine → 2,3-Dimethyl-5-phytylquinol + S-Adenosyl-homocysteine + H+  (cytosol)
   Genes: mez:Mtc_1963 or mfo:Metfor_1715

23. RXN-2562 (rxn23800_c), EC 2.1.1.95
   delta-Tocopherol + S-Adenosyl-L-methionine → beta-Tocopherol + S-Adenosyl-homocysteine + H+  (cytosol)
   Genes: moc:BB934_00915

24. S-adenosyl-L-methionine:gamma-tocopherol 5-O-methyltransferase (rxn27334_c), EC 2.1.1.95
   gamma-Tocopherol + S-Adenosyl-L-methionine → Vitamin E + S-Adenosyl-homocysteine + H+  (cytosol)
   Genes: moc:BB934_00915

25. rxn03394 (rxn03394_c), EC 1.14.13.-
   2-Octaprenylphenol + NADPH + O2 + H+ → 2-Octaprenyl-6-hydroxyphenol + H2O + NADP  (cytosol)
   Genes: pre:PCA10_54400

26. 2-polyprenylphenol,NADPH:oxygen oxidoreductase (6-hydroxylating) (rxn32466_c)
   NADPH + O2 + H+ + 2-Polyprenylphenol ⇌ H2O + NADP + 3-Polyprenylcatechol  (cytosol)
   Genes: pre:PCA10_54400

27. R08588 (rxn15754_c), EC 1.21.-.-
   Dehypoxanthine futalosine → Cyclic de-hypoxanthine futalosine + 2 H+  (cytosol)
   Genes: tts:Ththe16_1102

Genes: obt:OPIT5_19020, nou:Natoc_2445, sci:B446_27655, tos:Theos_1987, mma:MM_2308, opr:Ocepr_0305, pre:PCA10_52840, pset:THL1_888, pre:PCA10_54530, hbu:Hbut_1450, pfv:Psefu_0750, pset:THL1_3887, xcz:EBN15_10485, metu:GNH96_12200, egm:AYC65_00615, spiu:SPICUR_03585, dti:Desti_4723, ipa:Isop_0983, cfon:HZU75_01175, sgv:B1H19_10390, dey:HYN24_03970, dgi:Desgi_2643, esj:SJ05684_b55300, pcp:JM49_18765, meth:MBMB1_1731, dat:HRM2_16600, pstu:UIB01_13885, pfz:AV641_06000, jsv:CNX70_19830, pstg:E8M01_10665, pre:PCA10_00880, pset:THL1_1393, pkc:PKB_4440, pset:THL1_2531, pset:THL1_3881, pset:THL1_1673, palc:A0T30_09330, tro:trd_A0452, pre:PCA10_10440, aja:AJAP_03055, pmy:Pmen_2463, ial:IALB_1315, amq:AMETH_6201, hja:BST95_18820, pset:THL1_4467, mara:D0851_03430, pset:THL1_5644, mez:Mtc_1963, mfo:Metfor_1715, moc:BB934_00915, pre:PCA10_54400, rgu:A4W93_18995, limn:HKT17_09980, pre:PCA10_05620, pre:PCA10_54410, pcg:AXG94_00155, pset:THL1_5645, tts:Ththe16_1102